FMN biosynthesis in Paracellulophaga tyrosinoxydans

Class: Cofactor biosynthesis. Proteins placed by automatic annotation (unreviewed entries).

Sub-pathway: FMN from riboflavin (ATP route)
Step 1 of 1: riboflavin kinase (EC 2.7.1.26); FAD synthase (EC 2.7.7.2). Genes: SAMN05660703_0502 (A0A1W1YIM3)
  riboflavin + ATP = FMN + ADP + H(+) [RHEA:14357]
  FMN + ATP + H(+) = FAD + diphosphate [RHEA:17237]
